S-adenosyl-L-methionine biosynthesis in Temnothorax longispinosus

Class: Amino-acid biosynthesis. Proteins placed by automatic annotation (unreviewed entries).

Sub-pathway: S-adenosyl-L-methionine from L-methionine
Step 1 of 1: methionine adenosyltransferase (EC 2.5.1.6). Genes: DBV15_11348 (A0A4S2L3R9)
  L-methionine + ATP + H2O = S-adenosyl-L-methionine + phosphate + diphosphate [RHEA:21080]
